Organism: Actinocrinis puniceicyclus. Proteins placed by automatic annotation (unreviewed entries).

Sub-pathway: GMP from XMP (L-Gln route)
Step 1 of 1: GMP synthase (glutamine-hydrolyzing) (EC 6.3.5.2). Genes: guaA (KGA66_01510, A0A8J7WGI2)
  XMP + L-glutamine + ATP + H2O = GMP + L-glutamate + AMP + diphosphate + 2 H(+) [RHEA:11680]

Pathway: GMP biosynthesis (purine metabolism) in Actinocrinis puniceicyclus.
